Pathway: Butanoate metabolism - Bradyrhizobium huanghuaihaiense CB3035
KEGG pathway bhua00650
Organism: Bradyrhizobium huanghuaihaiense CB3035
Derived from the reference map by orthology, which does not show that the pathway is active here.
Only part of this genome's gene assignments is listed here.
Class: Metabolism > Carbohydrate metabolism

Reactions:
* Pyruvate => (S)-2-Acetolactate. (S)-2-Acetolactate + CO2 <=> 2 Pyruvate (R00226, EC 2.2.1.6). Catalysed by acetolactate synthase I/III small subunit: ilvN (N2603_12890).
* Poly-beta-hydroxybutyrate <=> (R)-3-((R)-3-Hydroxybutanoyloxy)butanoate. Poly-beta-hydroxybutyrate + H2O <=> Poly[(R)-3-hydroxybutanoate]x + (R)-3-((R)-3-Hydroxybutanoyloxy)butanoate (R05118, EC 3.1.1.75). Catalysed by poly(3-hydroxybutyrate) depolymerase: phaZ (N2603_11635), phaZ (N2603_44395).
* Maleic acid <=> Fumarate (R01087, EC 5.2.1.1). Catalysed by maleate isomerase: N2603_29375.
